Pyridoxal 5'-phosphate salvage in Brunnivagina elsteri CCALA 953

Class: Cofactor metabolism. Proteins placed by automatic annotation (unreviewed entries).

Sub-pathway: pyridoxal 5'-phosphate from pyridoxine 5'-phosphate
Step 1 of 1: pyridoxal 5'-phosphate synthase (EC 1.4.3.5). Genes: pdxH (CK510_03940, A0A2A2TNG9)
  pyridoxine 5'-phosphate + O2 = pyridoxal 5'-phosphate + H2O2 [RHEA:15149]
  pyridoxamine 5'-phosphate + O2 + H2O = pyridoxal 5'-phosphate + H2O2 + NH4(+) [RHEA:15817]
